Gluconeogenesis in Halorientalis persicus

Class: Carbohydrate biosynthesis. Proteins placed by automatic annotation (unreviewed entries).

Member: pyruvate, water dikinase (EC 2.7.9.2). Genes: SAMN05216388_1002294 (A0A1H8FI94)
  pyruvate + ATP + H2O = phosphoenolpyruvate + AMP + phosphate + 2 H(+) [RHEA:11364]
Member: glucose-6-phosphate isomerase (EC 5.3.1.9). Genes: pgi (SAMN05216388_101457, A0A1H8QNB5)
  alpha-D-glucose 6-phosphate = beta-D-fructose 6-phosphate [RHEA:11816]
Member: triose-phosphate isomerase (EC 5.3.1.1). Genes: tpiA (SAMN05216388_101595, A0A1H8R6H5)
  D-glyceraldehyde 3-phosphate = dihydroxyacetone phosphate [RHEA:18585]
Member: phosphoenolpyruvate carboxykinase (ATP) (EC 4.1.1.49). Genes: SAMN05216388_101236 (A0A1H8PG33)
  oxaloacetate + ATP = phosphoenolpyruvate + ADP + CO2 [RHEA:18617]
